A KEGG organism pathway
Organism: Lonsdalea britannica (Prokaryotes > Bacteria > Enterobacteria > Lonsdalea)
Projected from a reference pathway through KEGG orthologs, so not all of it need apply to this organism.

## Reactions
  L-Leucine <=> 4-Methyl-2-oxopentanoate. L-Leucine + 2-Oxoglutarate <=> 4-Methyl-2-oxopentanoate + L-Glutamate (R01090, EC 2.6.1.42). Catalysed by branched-chain amino acid aminotransferase: CKQ53_04260.
  Enzyme N6-(dihydrolipoyl)lysine => Enzyme N6-(lipoyl)lysine. Enzyme N6-(dihydrolipoyl)lysine + NAD+ <=> Enzyme N6-(lipoyl)lysine + NADH + H+ (R07618, EC 1.8.1.4). Catalysed by dihydrolipoyl dehydrogenase: lpdA (CKQ53_02315).
  3-Methylbutanoyl-CoA => 3-Methylcrotonyl-CoA. 3-Methylbutanoyl-CoA + FAD <=> 3-Methylcrotonyl-CoA + FADH2 (R04095, EC 1.3.8.7). Catalysed by acyl-CoA dehydrogenase: CKQ53_00685, CKQ53_00705, CKQ53_00800.
  (S)-2-Methylbutanoyl-CoA => 2-Methylbut-2-enoyl-CoA. (S)-2-Methylbutanoyl-CoA + Acceptor <=> 2-Methylbut-2-enoyl-CoA + Reduced acceptor (R03172, EC 1.3.8.7). Catalysed by acyl-CoA dehydrogenase: CKQ53_00685, CKQ53_00705, CKQ53_00800.
  2-Methylpropanoyl-CoA => 2-Methylprop-2-enoyl-CoA. 2-Methylpropanoyl-CoA + Acceptor <=> 2-Methylprop-2-enoyl-CoA + Reduced acceptor (R02661, EC 1.3.8.7). Catalysed by acyl-CoA dehydrogenase: CKQ53_00685, CKQ53_00705, CKQ53_00800.
  L-Valine <=> 3-Methyl-2-oxobutanoic acid. L-Valine + 2-Oxoglutarate <=> 3-Methyl-2-oxobutanoic acid + L-Glutamate (R01214, EC 2.6.1.42). Catalysed by branched-chain amino acid aminotransferase: CKQ53_04260.
  L-Isoleucine <=> (S)-3-Methyl-2-oxopentanoic acid. L-Isoleucine + 2-Oxoglutarate <=> (S)-3-Methyl-2-oxopentanoic acid + L-Glutamate (R02199, EC 2.6.1.42). Catalysed by branched-chain amino acid aminotransferase: CKQ53_04260.

Name of this pathway: Valine, leucine and isoleucine degradation - Lonsdalea britannica
KEGG pathway lbq00280
Class: Metabolism > Amino acid metabolism
